Histidine metabolism in Faecalibacterium cf prausnitzii KLE1255
Subsystem of AGORA2 Faecalibacterium cf prausnitzii KLE1255, a genome-scale metabolic model of Faecalibacterium cf prausnitzii KLE1255, version 2.01. It holds 11 reactions and 9 genes.

- ATP + 5-Phospho-alpha-D-ribose 1-diphosphate => Diphosphate + 1-(5-Phosphoribosyl)-ATP in the cytosol. ATP phosphoribosyltransferase (EC 2.4.2.17), encoded by 748224.3.1706_2_1.peg or 748224.3.1706_2_1.peg.
- H2O + 1-(5-Phosphoribosyl)-ATP => H+ + Diphosphate + 1-(5-Phosphoribosyl)-AMP in the cytosol. phosphoribosyl-ATP pyrophosphatase (EC 3.6.1.31), encoded by 748224.3.1699_5_4.peg.
- H2O + 1-(5-Phosphoribosyl)-AMP => 1-(5-Phosphoribosyl)-5-[(5-phosphoribosylamino)methylideneamino]imidazole-4-carboxamide in the cytosol. phosphoribosyl-AMP cyclohydrolase (EC 3.5.4.19), encoded by 748224.3.1699_5_4.peg.
- 1-(5-Phosphoribosyl)-5-[(5-phosphoribosylamino)methylideneamino]imidazole-4-carboxamide <=> 5-[(5-phospho-1-deoxyribulos-1-ylamino)methylideneamino]-1-(5-phosphoribosyl)imidazole-4-carboxamide in the cytosol. 1-(5-phosphoribosyl)-5-[(5-phosphoribosylamino)methylideneamino)imidazole-4-carboxamide isomerase (EC 5.3.1.16), encoded by 748224.3.1701_6.peg.
- L-glutamine + 5-[(5-phospho-1-deoxyribulos-1-ylamino)methylideneamino]-1-(5-phosphoribosyl)imidazole-4-carboxamide => 5-Amino-1-(5-Phospho-D-ribosyl)imidazole-4-carboxamide + D-erythro-1-(Imidazol-4-yl)glycerol 3-phosphate + L-glutamate + H+ in the cytosol. Imidazole-glycerol-3-phosphate synthase (EC 2.4.2.-), encoded by 748224.3.1702_7.peg.
- D-erythro-1-(Imidazol-4-yl)glycerol 3-phosphate => H2O + 3-(Imidazol-4-yl)-2-oxopropyl phosphate in the cytosol. imidazoleglycerol-phosphate dehydratase (EC 4.2.1.19), encoded by 748224.3.1703_8.peg.
- 2-Oxoglutarate + L-Histidinol phosphate <=> L-glutamate + 3-(Imidazol-4-yl)-2-oxopropyl phosphate in the cytosol. Histidinol-phosphate aminotransferase (EC 2.6.1.9), encoded by 748224.3.1704_9.peg.
- H2O + L-Histidinol phosphate => L-Histidinol + phosphate in the cytosol. histidinol-phosphatase (EC 3.1.3.15), encoded by 748224.3.1698_11.peg.
- H2O + L-Histidinol + 2 NAD+ => 3 H+ + L-histidine + 2 NADH in the cytosol. histidinol dehydrogenase (EC 1.1.1.23), encoded by 748224.3.1705_15.peg.
- L-Histidinol + NAD+ <=> H+ + L-Histidinal + NADH in the cytosol. L-histidinol:NAD+ oxidoreductase, encoded by 748224.3.peg.1705.
- H2O + L-Histidinal + NAD+ => 2 H+ + L-histidine + NADH in the cytosol. L-histidinal:NAD+ oxidoreductase, encoded by 748224.3.peg.1705.